# redox > ascorbate and glutathione > ascorbate > GDP-L-galactose-hexose-1-phosphate guanyltransferase

Organism: Eucalyptus grandis
Source: MapMan bin assignment (MapMan 3, Phytozome 201)

Genes assigned to this bin (8):
EUGRSUZ_J01552, LOC104450258, EUGRSUZ_J01579, LOC104423718, EUGRSUZ_J01568, LOC104448198, EUGRSUZ_J01570, EUGRSUZ_J01575

Identifier: 21.2.1.2
Parent bin: redox > ascorbate and glutathione > ascorbate
